Protoporphyrin-IX biosynthesis in Rhizophagus irregularis

Class: Porphyrin-containing compound metabolism. Proteins placed by automatic annotation (unreviewed entries).

Sub-pathway: 5-aminolevulinate from glycine
Step 1 of 1: 5-aminolevulinate synthase (EC 2.3.1.37). Genes: RhiirA4_524523 (A0A2I1GNH8)
  succinyl-CoA + glycine + H(+) = 5-aminolevulinate + CO2 + CoA [RHEA:12921]

Sub-pathway: coproporphyrinogen-III from 5-aminolevulinate
Step 1 of 4: porphobilinogen synthase (EC 4.2.1.24). Genes: RhiirA4_398676 (A0A2I1G9T9)
  2 5-aminolevulinate = porphobilinogen + 2 H2O + H(+) [RHEA:24064]
Step 3 of 4: uroporphyrinogen-III synthase (EC 4.2.1.75). Genes: RhiirA4_469174 (A0A2I1GZ17)
  hydroxymethylbilane = uroporphyrinogen III + H2O [RHEA:18965]
Step 4 of 4: uroporphyrinogen decarboxylase (EC 4.1.1.37). Genes: RhiirA4_325817 (A0A2I1GYZ7)
  uroporphyrinogen III + 4 H(+) = coproporphyrinogen III + 4 CO2 [RHEA:19865]
  uroporphyrinogen I + 4 H(+) = coproporphyrinogen I + 4 CO2 [RHEA:31239]

Not placed at a step:
Other members. Genes: RhiirA4_256 (A0A2I1FSD4), RhiirA4_398416 (A0A2I1G9G1), RhiirA4_352223 (A0A2N0Q2Z4)
